Tetrahydrofolate biosynthesis in Thermocatellispora tengchongensis

Class: Cofactor biosynthesis. Proteins placed by automatic annotation (unreviewed entries).

Sub-pathway: 2-amino-4-hydroxy-6-hydroxymethyl-7,8-dihydropteridine diphosphate from 7,8-dihydroneopterin triphosphate
Step 3 of 4: dihydroneopterin aldolase (EC 4.1.2.25). Genes: HNP84_010098 (A0A840PRE5)
  7,8-dihydroneopterin = 6-hydroxymethyl-7,8-dihydropterin + glycolaldehyde [RHEA:10540]
Step 4 of 4: 2-amino-4-hydroxy-6-hydroxymethyldihydropteridine diphosphokinase (EC 2.7.6.3). Genes: HNP84_010097 (A0A840PRB1)
  6-hydroxymethyl-7,8-dihydropterin + ATP = (7,8-dihydropterin-6-yl)methyl diphosphate + AMP + H(+) [RHEA:11412]

Sub-pathway: 7,8-dihydrofolate from 2-amino-4-hydroxy-6-hydroxymethyl-7,8-dihydropteridine diphosphate and 4-aminobenzoate
Step 1 of 2: dihydropteroate synthase (EC 2.5.1.15). Genes: HNP84_010100 (A0A840PQG9)
  (7,8-dihydropterin-6-yl)methyl diphosphate + 4-aminobenzoate = 7,8-dihydropteroate + diphosphate [RHEA:19949]

Not placed at a step:
Other members. Genes: HNP84_001794 (A0A840P2G1)
